A KEGG organism pathway
Organism: Mycobacterium malmoense (Prokaryotes > Bacteria > Actinomycetota > Mycobacterium)
Projected from a reference pathway through KEGG orthologs, so not all of it need apply to this organism.

[Genes]
- K3U93_21335: M15 family metallopeptidase [K08641; EC 3.4.13.22]
- K3U93_07655: D-alanine--D-alanine ligase [K01921; EC 6.3.2.4]
- alr (K3U93_04805): alanine racemase [K01775; EC 5.1.1.1]
- murF (K3U93_14275): UDP-N-acetylmuramoyl-tripeptide--D-alanyl-D-alanine ligase [K01929; EC 6.3.2.10]
- mraY (K3U93_14270): phospho-N-acetylmuramoyl-pentapeptide-transferase [K01000; EC 2.7.8.13]
- murG (K3U93_14255): undecaprenyldiphospho-muramoylpentapeptide beta-N-acetylglucosaminyltransferase [K02563; EC 2.4.1.227]

Name of this pathway: Vancomycin resistance - Mycobacterium malmoense
KEGG pathway mmam01502
Class: Human Diseases > Drug resistance: antimicrobial

Vancomycin (VCM) is a glycopeptide antibiotic agent that inhibits the synthesis of peptidolgycan in the production of bacterial cell walls. It is active in most Gram-positive bacteria and acts by binding to the D-Ala-D-Ala C-terminus of pentapeptide, thus blocking the addition of subunits to the peptidoglycan backbone. The resistance to VCM was first described among enterococci in the late 1980s in Europe. Subsequently, vancomycin-resistant enteococci (VRE) have been observed in many countries. The genes encoding resistance are carried on plasmids that can tranfer themselves from cell to cell and on tranponsons that can jump from plamids to the chromosome. Up to now, at least six resistance operon types are characterized, namely VanA, VanB, VanC, VanD, VanE and VanG. The VanA and VanB operons are detected on plasmids or in the chromosome, whereas the rest are found in the chromosome. In addition, Streptomyces, which is non-pathogenic, non-glycopeptide-producing actinomycete, also shows high-level resistance to VCM. In Streptomyces, novel genes (vanK and vanJ) are characterized with no counterparts found in the resistance clusters of pathogenic bacteria. The expression of vancomycin resistance pathway is induced by the VanS-VanR two component system, and D-Ala-D-Lac or D-Ala-D-Ser dipsipeptides are formed in place of D-Ala-D-Ala dipeptide. Thus, VCM cannot bind to pentadepsipeptide[D-Lac] or pentadepsipeptide[D-Ser]. The D-Ala-D-Lac variation shows high levels of resistance to VCM, especially in VanA type, wheras the D-Ala-D-Ser variation shows low levels of resistance. The modified pepidoglycan can interact with cross-linking enzymes (PBPs), thus cell wall is successfully formed.
